Transport in Capnocytophaga canimorsus Cc5
Subsystem of EMBL GEMs Capnocytophaga canimorsus Cc5, a genome-scale metabolic model of Capnocytophaga canimorsus Cc5. It holds 51 reactions and 18 genes.
The model file names no subsystems; reactions are grouped by the subsystem or pathway that their identifiers have in BiGG, VMH, KEGG or MetaCyc, so a group may be only a fragment of its pathway.

1. N-Acetyl-D-glucosamine transport via PEP:Pyr PTS
   Phosphoenolpyruvate [cytosol] + N-Acetyl-D-glucosamine [extracellular space] => N-Acetyl-D-glucosamine 6-phosphate [cytosol] + Pyruvate [cytosol]

2. Adenosine transport in via proton symport
   Adenosine [extracellular space] + H+ [extracellular space] => Adenosine [cytosol] + H+ [cytosol]
   Genes: WP_013996338.1

3. L aspartate reversible transport via proton symport
   L-Aspartate [extracellular space] + H+ [extracellular space] <=> L-Aspartate [cytosol] + H+ [cytosol]
   Genes: WP_013997054.1

4. Cadminum transport out via antiport
   Cadmium [cytosol] + H+ [extracellular space] + Potassium [extracellular space] => H+ [cytosol] + Potassium [cytosol] + Cadmium [extracellular space]
   Genes: WP_013997086.1

5. Oligo-cellulose (6) transport via ABC system
   ATP [cytosol] + H2O [cytosol] + Cellulose (n=6 repeating units) [extracellular space] => ADP [cytosol] + H+ [cytosol] + Phosphate [cytosol] + Cellulose (n=6 repeating units) [cytosol]

6. Choline sulfate transport in via ABC system
   ATP [cytosol] + H2O [cytosol] + Choline sulfate [extracellular space] => ADP [cytosol] + H+ [cytosol] + Phosphate [cytosol] + Choline sulfate [cytosol]

7. Citrate transport in via Mn complex
   Citrate [extracellular space] + H+ [extracellular space] + Mn2+ [extracellular space] => Citrate [cytosol] + H+ [cytosol] + Mn2+ [cytosol]

8. Citrate transport in via Ni complex
   Citrate [extracellular space] + H+ [extracellular space] + Nickel [extracellular space] => Citrate [cytosol] + H+ [cytosol] + Nickel [cytosol]

9. Cobalt (Co+2) transport via diffusion (extracellular to cytoplasm)
   Co2+ [cytosol] <=> Co2+ [extracellular space]
   Genes: WP_013997119.1

10. Copper export via ATPase, EC 3.6.3.4
   ATP [cytosol] + Cu2+ [cytosol] + H2O [cytosol] => ADP [cytosol] + H+ [cytosol] + Phosphate [cytosol] + Cu2+ [extracellular space]
   Genes: WP_013996342.1 or WP_013997941.1

11. Cys Gly transport in via symport
   Cys-Gly [extracellular space] + H+ [extracellular space] => Cys-Gly [cytosol] + H+ [cytosol]

12. Cytidine transport in via proton symport
   Cytidine [extracellular space] + H+ [extracellular space] => Cytidine [cytosol] + H+ [cytosol]
   Genes: WP_013996338.1

13. Dodecanoate transport via proton symport
   Dodecanoate (n-C12:0) [periplasm] + H+ [periplasm] => Dodecanoate (n-C12:0) [cytosol] + H+ [cytosol]

14. Iron (II) transport via ABC system
   ATP [cytosol] + H2O [cytosol] + Fe2+ [extracellular space] => ADP [cytosol] + Fe2+ [cytosol] + H+ [cytosol] + Phosphate [cytosol]
   Genes: WP_013996388.1 or era or (WP_013997852.1 and WP_013997853.1)

15. D galactose transport in via proton symport
   D-Galactose [extracellular space] + H+ [extracellular space] => D-Galactose [cytosol] + H+ [cytosol]
   Genes: WP_013996139.1

16. Galactitol transport via PEP:Pyr PTS
   Phosphoenolpyruvate [cytosol] + Galactitol [extracellular space] => Galactitol 1-phosphate [cytosol] + Pyruvate [cytosol]

17. Glucan transport via ATP transporter
   ATP [cytosol] + H2O [cytosol] + Beta-1,3/1,4-glucan (Barley, n=6, Glc beta1->3,4 Glc) [extracellular space] => ADP [cytosol] + H+ [cytosol] + Phosphate [cytosol] + Beta-1,3/1,4-glucan (Barley, n=6, Glc beta1->3,4 Glc) [cytosol]

18. Glucan transport via ATP transporter
   ATP [cytosol] + H2O [cytosol] + Beta-1,3/1,4-glucan (Barley, n=4, Glc beta1->3,4 Glc) [extracellular space] => ADP [cytosol] + H+ [cytosol] + Phosphate [cytosol] + Beta-1,3/1,4-glucan (Barley, n=4, Glc beta1->3,4 Glc) [cytosol]

19. L glutamate transport via proton symport  reversible
   L-Glutamate [extracellular space] + H+ [extracellular space] <=> L-Glutamate [cytosol] + H+ [cytosol]
   Genes: WP_013997054.1

20. Na+/glutamate symport
   L-Glutamate [extracellular space] + Sodium [extracellular space] => L-Glutamate [cytosol] + Sodium [cytosol]
   Genes: WP_013997054.1

21. Hexadecanoate transport via proton symport
   H+ [periplasm] + Hexadecanoate (n-C16:0) [periplasm] => H+ [cytosol] + Hexadecanoate (n-C16:0) [cytosol]
   Genes: WP_013996947.1

22. L histidine reversible transport via proton symport
   H+ [extracellular space] + L-Histidine [extracellular space] <=> H+ [cytosol] + L-Histidine [cytosol]

23. Ydroxyphenylacetate transport in via proton symporter
   H+ [extracellular space] + 4-Hydroxyphenylacetate [extracellular space] <=> H+ [cytosol] + 4-Hydroxyphenylacetate [cytosol]

24. L isoleucine reversible transport via proton symport
   H+ [extracellular space] + L-Isoleucine [extracellular space] <=> H+ [cytosol] + L-Isoleucine [cytosol]
   Genes: brnQ or WP_013997925.1

25. Inositol transport in via proton symport
   H+ [extracellular space] + Myo-Inositol [extracellular space] <=> H+ [cytosol] + Myo-Inositol [cytosol]

26. Potassium transport via uniport (facilitated diffusion)
   Potassium [extracellular space] => Potassium [cytosol]
   Genes: WP_013997138.1

27. L leucine reversible transport via proton symport
   H+ [extracellular space] + L-Leucine [extracellular space] <=> H+ [cytosol] + L-Leucine [cytosol]
   Genes: brnQ or WP_013997925.1

28. L-leucine transport in via sodium symport
   L-Leucine [periplasm] + Sodium [periplasm] <=> L-Leucine [cytosol] + Sodium [cytosol]
   Genes: WP_013997925.1

29. Laminoribiose transport via ABC-transporter
   ATP [cytosol] + H2O [cytosol] + Laminaribiose [extracellular space] => ADP [cytosol] + H+ [cytosol] + Phosphate [cytosol] + Laminaribiose [cytosol]

30. Malate HNa lactate antiporter
   L-Lactate [cytosol] + Sodium [cytosol] + 2 H+ [extracellular space] + L-Malate [extracellular space] => 2 H+ [cytosol] + L-Malate [cytosol] + L-Lactate [extracellular space] + Sodium [extracellular space]
   Genes: nhaC

31. Malate transport via diffusion (periplasm to cytosol)
   H+ [periplasm] + L-Malate [periplasm] <=> H+ [cytosol] + L-Malate [cytosol]

32. Maltose transport via ABC system, EC 3.6.3.19
   ATP [cytosol] + H2O [cytosol] + Maltose [extracellular space] => ADP [cytosol] + H+ [cytosol] + Maltose [cytosol] + Phosphate [cytosol]

33. MALTHPabc
   ATP [cytosol] + H2O [cytosol] + Maltoheptaose [extracellular space] => ADP [cytosol] + H+ [cytosol] + Maltoheptaose [cytosol] + Phosphate [cytosol]

34. L methionine R oxide transport via ABC system
   ATP [cytosol] + H2O [cytosol] + L methionine R oxide [extracellular space] => ADP [cytosol] + H+ [cytosol] + Phosphate [cytosol] + L methionine R oxide [cytosol]

35. Magnesium transport in/out via permease (no H+)
   Magnesium [extracellular space] => Magnesium [cytosol]
   Genes: WP_013997119.1 or mgtE

36. O-antigen unit (O5) translocase
   H+ [periplasm] + Undecaprenyl diphosphate galactose-rhamnose-mannose-abequose-acetyl [cytosol] => H+ [cytosol] + Undecaprenyl diphosphate galactose-rhamnose-mannose-abequose-acetyl [periplasm]

37. O-antigen unit (O5) translocase
   Undecaprenyl diphosphate galactose-rhamnose-mannose-abequose-acetyl [periplasm] => Undecaprenyl diphosphate galactose-rhamnose-mannose-abequose-acetyl [extracellular space]

38. Octadecanoate transport via proton symport
   H+ [periplasm] + Octadecanoate (n-C18:0) [periplasm] => H+ [cytosol] + Octadecanoate (n-C18:0) [cytosol]

39. Octadecenoate transport via proton symport
   H+ [periplasm] + Octadecenoate (n-C18:1) [periplasm] => H+ [cytosol] + Octadecenoate (n-C18:1) [cytosol]

40. Sulfate transport in via proton symport
   H+ [extracellular space] + Sulfate [extracellular space] => H+ [cytosol] + Sulfate [cytosol]
   Genes: WP_013996291.1

41. Sulfur diffusion
   Sulfur [extracellular space] <=> Sulfur [cytosol]
   Genes: none (spontaneous)

42. Thymidine transport in via proton symport
   H+ [extracellular space] + Thymidine [extracellular space] => H+ [cytosol] + Thymidine [cytosol]
   Genes: WP_013996338.1

43. L threonine reversible transport via proton symport
   H+ [extracellular space] + L-Threonine [extracellular space] <=> H+ [cytosol] + L-Threonine [cytosol]

44. Trehalose transport via PEP:Pyr PTS, EC 2.7.1.69
   Phosphoenolpyruvate [cytosol] + Trehalose [extracellular space] => Pyruvate [cytosol] + Alpha,alpha'-Trehalose 6-phosphate [cytosol]

45. Tetradecanoate transport via proton symport
   H+ [periplasm] + Tetradecanoate (n-C14:0) [periplasm] => H+ [cytosol] + Tetradecanoate (n-C14:0) [cytosol]

46. L valine reversible transport via proton symport
   H+ [extracellular space] + L-Valine [extracellular space] <=> H+ [cytosol] + L-Valine [cytosol]
   Genes: brnQ or WP_013997925.1

47. Xylotriose ABC transport
   ATP [cytosol] + H2O [cytosol] + Xylotriose [extracellular space] => ADP [cytosol] + H+ [cytosol] + Phosphate [cytosol] + Xylotriose [cytosol]

48. Oligo-xylan ABC transport
   ATP [cytosol] + H2O [cytosol] + Xylan (4 backbone units, 1 glcur side chain) [extracellular space] => ADP [cytosol] + H+ [cytosol] + Phosphate [cytosol] + Xylan (4 backbone units, 1 glcur side chain) [cytosol]

49. Xylobiose ABC transport
   ATP [cytosol] + H2O [cytosol] + Xylobiose [extracellular space] => ADP [cytosol] + H+ [cytosol] + Phosphate [cytosol] + Xylobiose [cytosol]

50. Citrate transport in via Zn complex
   Citrate [extracellular space] + H+ [extracellular space] + Zinc [extracellular space] => Citrate [cytosol] + H+ [cytosol] + Zinc [cytosol]

51. Zinc transport out via antiport
   Zinc [cytosol] + H+ [extracellular space] + Potassium [extracellular space] => H+ [cytosol] + Potassium [cytosol] + Zinc [extracellular space]
   Genes: WP_013997086.1

Genes: WP_013996338.1, WP_013997054.1, WP_013997086.1, WP_013997119.1, WP_013996342.1, WP_013997941.1, WP_013996388.1, era, WP_013997852.1, WP_013997853.1, WP_013996139.1, WP_013996947.1, brnQ, WP_013997925.1, WP_013997138.1, nhaC, mgtE, WP_013996291.1